Organism: Anthoscopus minutus. Proteins placed by automatic annotation (unreviewed entries).

Other members. Genes: Pts (ANTMIN_R07129, A0A7L2E0G3)

Pathway: tetrahydrobiopterin biosynthesis (cofactor biosynthesis) in Anthoscopus minutus.
